Valine, leucine and isoleucine degradation - Nitrosomonas communis
KEGG pathway nco00280
Organism: Nitrosomonas communis (Prokaryotes > Bacteria > Betaproteobacteria > Nitrosomonas)
Derived from the reference map by orthology, which does not show that the pathway is active here.
Class: Metabolism > Amino acid metabolism

[Reactions]
- L-Leucine <=> 4-Methyl-2-oxopentanoate. L-Leucine + 2-Oxoglutarate <=> 4-Methyl-2-oxopentanoate + L-Glutamate (R01090, EC 2.6.1.42). Catalysed by branched-chain amino acid aminotransferase: AAW31_16205.
- Enzyme N6-(dihydrolipoyl)lysine => Enzyme N6-(lipoyl)lysine. Enzyme N6-(dihydrolipoyl)lysine + NAD+ <=> Enzyme N6-(lipoyl)lysine + NADH + H+ (R07618, EC 1.8.1.4). Catalysed by dihydrolipoyl dehydrogenase: AAW31_03535, AAW31_14310, AAW31_15560.
- 3-Methylbutanoyl-CoA => 3-Methylcrotonyl-CoA. 3-Methylbutanoyl-CoA + FAD <=> 3-Methylcrotonyl-CoA + FADH2 (R04095, EC 1.3.8.7). Catalysed by acyl-CoA dehydrogenase: AAW31_03660.
- (S)-2-Methylbutanoyl-CoA => 2-Methylbut-2-enoyl-CoA. (S)-2-Methylbutanoyl-CoA + Acceptor <=> 2-Methylbut-2-enoyl-CoA + Reduced acceptor (R03172, EC 1.3.8.7). Catalysed by acyl-CoA dehydrogenase: AAW31_03660.
- 2-Methylacetoacetyl-CoA => Propanoyl-CoA + Acetyl-CoA. Propanoyl-CoA + Acetyl-CoA <=> CoA + 2-Methylacetoacetyl-CoA (R00927, EC 2.3.1.16). Catalysed by acetyl-CoA acyltransferase: AAW31_14955.
- Acetyl-CoA <=> Acetoacetyl-CoA. 2 Acetyl-CoA <=> CoA + Acetoacetyl-CoA (R00238, EC 2.3.1.16, 2.3.1.9). Catalysed by acetyl-CoA C-acetyltransferase: AAW31_08480; acetyl-CoA acyltransferase: AAW31_14955.
- 2-Methylpropanoyl-CoA => 2-Methylprop-2-enoyl-CoA. 2-Methylpropanoyl-CoA + Acceptor <=> 2-Methylprop-2-enoyl-CoA + Reduced acceptor (R02661, EC 1.3.8.7). Catalysed by acyl-CoA dehydrogenase: AAW31_03660.
- L-Valine <=> 3-Methyl-2-oxobutanoic acid. L-Valine + 2-Oxoglutarate <=> 3-Methyl-2-oxobutanoic acid + L-Glutamate (R01214, EC 2.6.1.42). Catalysed by branched-chain amino acid aminotransferase: AAW31_16205.
- L-Isoleucine <=> (S)-3-Methyl-2-oxopentanoic acid. L-Isoleucine + 2-Oxoglutarate <=> (S)-3-Methyl-2-oxopentanoic acid + L-Glutamate (R02199, EC 2.6.1.42). Catalysed by branched-chain amino acid aminotransferase: AAW31_16205.
